Pyridoxal 5'-phosphate salvage in Oleispira antarctica RB-8

Class: Cofactor metabolism. Proteins placed by automatic annotation (unreviewed entries).

Sub-pathway: pyridoxal 5'-phosphate from pyridoxine 5'-phosphate
Step 1 of 1: pyridoxal 5'-phosphate synthase (EC 1.4.3.5). Genes: pdxH (OLEAN_C22420, R4YST9)
  pyridoxine 5'-phosphate + O2 = pyridoxal 5'-phosphate + H2O2 [RHEA:15149]
  pyridoxamine 5'-phosphate + O2 + H2O = pyridoxal 5'-phosphate + H2O2 + NH4(+) [RHEA:15817]
